Organism: Candidatus Accumulibacter phosphatis. Proteins placed by automatic annotation (unreviewed entries).

Sub-pathway: ADP-L-glycero-beta-D-manno-heptose from D-glycero-beta-D-manno-heptose 7-phosphate
Step 4 of 4: ADP-glyceromanno-heptose 6-epimerase (EC 5.1.3.20). Genes: hldD (ACCUM_3354, A0A5S4EP73)
  ADP-D-glycero-beta-D-manno-heptose = ADP-L-glycero-beta-D-manno-heptose [RHEA:17577]

Pathway: ADP-L-glycero-beta-D-manno-heptose biosynthesis (nucleotide-sugar biosynthesis) in Candidatus Accumulibacter phosphatis.
